1977869.3 (emmamglass/ProbioticsAndWomensHealth): Primary bile acid biosynthesis
Organism: Vagococcus vulneris
4 reactions and 2 genes.
The model file names no subsystems; reactions are grouped by the subsystem or pathway that their identifiers have in BiGG, VMH, KEGG or MetaCyc, so a group may be only a fragment of its pathway.
The model names genes by KEGG entries, such as cbf:CLI_2250. These are probably homologs, not this organism's own genes.

reaction | equation | compartment | EC | gene rule | PMID
Glycochenodeoxycholate amidohydrolase | Glycochenodeoxycholate + H2O ⇌ Glycine + Chenodiol | cytosol | 3.5.1.24 | cbf:CLI_2250 or dwd:DSCW_29670 | -
Glycocholate amidohydrolase | Glycocholate + H2O ⇌ Cholate + Glycine | cytosol | 3.5.1.24 | cbf:CLI_2250 or dwd:DSCW_29670 | -
Taurocholate amidohydrolase | Taurocholate + H2O ⇌ Taurine + Cholate | cytosol | 3.5.1.24 | cbf:CLI_2250 or dwd:DSCW_29670 | -
chenodeoxycholoyltaurine amidohydrolase | Taurochenodeoxycholate + H2O ⇌ Taurine + Chenodiol | cytosol | 3.5.1.24, 3.5.1.74 | cbf:CLI_2250 or dwd:DSCW_29670 | -

Genes: cbf:CLI_2250, dwd:DSCW_29670